One subsystem of EMBL GEMs Nitrosomonas communis Nm2, a genome-scale metabolic model of Nitrosomonas communis Nm2: 70 reactions and 21 genes.
The model file names no subsystems; reactions are grouped by the subsystem or pathway that their identifiers have in BiGG, VMH, KEGG or MetaCyc, so a group may be only a fragment of its pathway.

- 2-dodecanoyl-sn-glycerol 3-phosphate [periplasm] => 2-dodecanoyl-sn-glycerol 3-phosphate [cytosol]. 2-Acyl-sn-glycero-3-phosphatidate (n-C12:0) transporter via facilitated diffusion (periplasm), encoded by WP_046850830.1.
- 2-tetradec-7-enoyl-sn-glycerol 3-phosphate [periplasm] => 2-tetradec-7-enoyl-sn-glycerol 3-phosphate [cytosol]. 2-Acyl-sn-glycero-3-phosphatidate (n-C14:1) transporter via facilitated diffusion (periplasm), encoded by WP_046850830.1.
- 2-Acyl-sn-glycero-3-phosphoethanolamine (n-C12:0) [periplasm] => 2-Acyl-sn-glycero-3-phosphoethanolamine (n-C12:0) [cytosol]. 2-Acyl-sn-glycero-3-phosphoethanolamine (n-C12:0) transporter via facilitated diffusion (periplasm), encoded by WP_046850830.1.
- 2-Acyl-sn-glycero-3-phosphoethanolamine (n-C14:0) [periplasm] => 2-Acyl-sn-glycero-3-phosphoethanolamine (n-C14:0) [cytosol]. 2-Acyl-sn-glycero-3-phosphoethanolamine (n-C14:0) transporter via facilitated diffusion (periplasm), encoded by WP_046850830.1.
- 2-Acyl-sn-glycero-3-phosphoethanolamine (n-C14:1) [periplasm] => 2-Acyl-sn-glycero-3-phosphoethanolamine (n-C14:1) [cytosol]. 2-Acyl-sn-glycero-3-phosphoethanolamine (n-C14:1) transporter via facilitated diffusion (periplasm), encoded by WP_046850830.1.
- 2-Acyl-sn-glycero-3-phosphoethanolamine (n-C16:0) [periplasm] => 2-Acyl-sn-glycero-3-phosphoethanolamine (n-C16:0) [cytosol]. 2-Acyl-sn-glycero-3-phosphoethanolamine (n-C16:0) transporter via facilitated diffusion (periplasm), encoded by WP_046850830.1.
- 2-Acyl-sn-glycero-3-phosphoethanolamine (n-C16:1) [periplasm] => 2-Acyl-sn-glycero-3-phosphoethanolamine (n-C16:1) [cytosol]. 2-Acyl-sn-glycero-3-phosphoethanolamine (n-C16:1) transporter via facilitated diffusion (periplasm), encoded by WP_046850830.1.
- 2-Acyl-sn-glycero-3-phosphoethanolamine (n-C18:0) [periplasm] => 2-Acyl-sn-glycero-3-phosphoethanolamine (n-C18:0) [cytosol]. 2-Acyl-sn-glycero-3-phosphoethanolamine (n-C18:0) transporter via facilitated diffusion (periplasm), encoded by WP_046850830.1.
- 2-Acyl-sn-glycero-3-phosphoethanolamine (n-C18:1) [periplasm] => 2-Acyl-sn-glycero-3-phosphoethanolamine (n-C18:1) [cytosol]. 2-Acyl-sn-glycero-3-phosphoethanolamine (n-C18:1) transporter via facilitated diffusion (periplasm), encoded by WP_046850830.1.
- 2-Acyl-sn-glycero-3-phosphoglycerol (n-C12:0) [periplasm] => 2-Acyl-sn-glycero-3-phosphoglycerol (n-C12:0) [cytosol]. 2-Acyl-sn-glycero-3-phosphoglycerol (n-C12:0) transporter via facilitated diffusion (periplasm), encoded by WP_046850830.1.
- 2-Acyl-sn-glycero-3-phosphoglycerol (n-C14:0) [periplasm] => 2-Acyl-sn-glycero-3-phosphoglycerol (n-C14:0) [cytosol]. 2-Acyl-sn-glycero-3-phosphoglycerol (n-C14:0) transporter via facilitated diffusion (periplasm), encoded by WP_046850830.1.
- 2-Acyl-sn-glycero-3-phosphoglycerol (n-C14:1) [periplasm] => 2-Acyl-sn-glycero-3-phosphoglycerol (n-C14:1) [cytosol]. 2-Acyl-sn-glycero-3-phosphoglycerol (n-C14:1) transporter via facilitated diffusion (periplasm), encoded by WP_046850830.1.
- 2-Acyl-sn-glycero-3-phosphoglycerol (n-C16:0) [periplasm] => 2-Acyl-sn-glycero-3-phosphoglycerol (n-C16:0) [cytosol]. 2-Acyl-sn-glycero-3-phosphoglycerol (n-C16:0) transporter via facilitated diffusion (periplasm), encoded by WP_046850830.1.
- 2-Acyl-sn-glycero-3-phosphoglycerol (n-C16:1) [periplasm] => 2-Acyl-sn-glycero-3-phosphoglycerol (n-C16:1) [cytosol]. 2-Acyl-sn-glycero-3-phosphoglycerol (n-C16:1) transporter via facilitated diffusion (periplasm), encoded by WP_046850830.1.
- 2-Acyl-sn-glycero-3-phosphoglycerol (n-C18:0) [periplasm] => 2-Acyl-sn-glycero-3-phosphoglycerol (n-C18:0) [cytosol]. 2-Acyl-sn-glycero-3-phosphoglycerol (n-C18:0) transporter via facilitated diffusion (periplasm), encoded by WP_046850830.1.
- 2-Acyl-sn-glycero-3-phosphoglycerol (n-C18:1) [periplasm] => 2-Acyl-sn-glycero-3-phosphoglycerol (n-C18:1) [cytosol]. 2-Acyl-sn-glycero-3-phosphoglycerol (n-C18:1) transporter via facilitated diffusion (periplasm), encoded by WP_046850830.1.
- L-Aspartate [periplasm] + H+ [periplasm] => L-Aspartate [cytosol] + H+ [cytosol]. L-aspartate transport in via proton symport (periplasm), encoded by WP_046851454.1.
- H+ [periplasm] + Benzyl alcohol [periplasm] => H+ [cytosol] + Benzyl alcohol [cytosol]. Benzyl alcohol transport in via proton symport (periplasm), no gene assigned.
- ATP [cytosol] + H2O [cytosol] + Calcium [periplasm] => ADP [cytosol] + Calcium [cytosol] + H+ [cytosol] + Phosphate [cytosol]. Calcium transport via ABC system (periplasm) (EC 3.6.3.8), encoded by WP_046848822.1.
- CO2 [periplasm] <=> CO2 [cytosol]. CO2 transporter via diffusion (periplasm), spontaneous (no gene).
- ATP [cytosol] + H2O [cytosol] + Chromate [periplasm] => ADP [cytosol] + H+ [cytosol] + Phosphate [cytosol] + Chromate [cytosol]. Chromate transport via ABC system (periplasm), encoded by WP_046850769.1 and WP_046850773.1 and WP_046850774.1 and WP_046850775.1.
- Ethanol [periplasm] <=> Ethanol [cytosol]. Ethanol reversible transport via diffusion (periplasm), spontaneous (no gene).
- ATP [cytosol] + CoA [cytosol] + H+ [periplasm] + Isobutyrate [periplasm] => AMP [cytosol] + H+ [cytosol] + Diphosphate [cytosol] + Isobutyryl-CoA [cytosol]. Fatty-acid--CoA ligase (isobutanoate transport via vectoral Co-A coupling), encoded by WP_046849606.1.
- ATP [cytosol] + CoA [cytosol] + Butyrate (n-C4:0) [periplasm] + H+ [periplasm] => AMP [cytosol] + Butanoyl-CoA [cytosol] + H+ [cytosol] + Diphosphate [cytosol]. Fatty-acid--CoA ligase (butanoate transport via vectoral Co-A coupling), encoded by WP_046849606.1.
- ATP [cytosol] + CoA [cytosol] + H+ [periplasm] + 3-Methylbutanoic acid [periplasm] => AMP [cytosol] + H+ [cytosol] + Diphosphate [cytosol] + Isovaleryl-CoA [cytosol]. Fatty-acid--CoA ligase (isovalerate transport via vectoral Co-A coupling), encoded by WP_046849606.1.
- GTP [cytosol] + H2O [cytosol] + Fe2+ [periplasm] => Fe2+ [cytosol] + GDP [cytosol] + H+ [cytosol] + Phosphate [cytosol]. Iron (II) transport via ABC system (GTP) (periplasm), encoded by WP_046850931.1.
- GTP [cytosol] + H2O [cytosol] + Fe3+ [periplasm] => Fe3+ [cytosol] + GDP [cytosol] + H+ [cytosol] + Phosphate [cytosol]. Iron (III) transport via ABC system (GTP) (periplasm), encoded by WP_046850931.1.
- ATP [cytosol] + Enterochelin [cytosol] + H2O [cytosol] => ADP [cytosol] + H+ [cytosol] + Phosphate [cytosol] + Enterochelin [periplasm]. Enterochelin transport2 via ABC system periplasm, encoded by WP_046848916.1 or WP_046849841.1.
- Enterochelin [cytosol] + H+ [periplasm] => H+ [cytosol] + Enterochelin [periplasm]. Enterochelin transport (secretion), encoded by WP_046851947.1.
- D-Gluconate [periplasm] + H+ [periplasm] <=> D-Gluconate [cytosol] + H+ [cytosol]. D-gluconate transport via proton symport, reversible (periplasm), no gene assigned.
- L-Glutamate [periplasm] + H+ [periplasm] <=> L-Glutamate [cytosol] + H+ [cytosol]. L-glutamate transport via proton symport, reversible (periplasm), encoded by WP_046851454.1.
- Phosphate [cytosol] + Glycerol 3-phosphate [periplasm] => Glycerol 3-phosphate [cytosol] + Phosphate [periplasm]. Glycerol-3-phosphate : phosphate antiporter (periplasm), no gene assigned.
- Glycerol [cytosol] <=> Glycerol [periplasm]. Glycerol transport via channel (periplasm), spontaneous (no gene).
- H2O [periplasm] <=> H2O [cytosol]. H2O transport via diffusion (periplasm), spontaneous (no gene).
- Methanol [periplasm] <=> Methanol [cytosol]. Methanol reversible transport via diffusion (periplasm), spontaneous (no gene).
- ATP [cytosol] + H2O [cytosol] + 1,2-didodecanoyl-sn-glycerol 3-phosphate [cytosol] => ADP [cytosol] + H+ [cytosol] + Phosphate [cytosol] + 1,2-didodecanoyl-sn-glycerol 3-phosphate [periplasm]. Phosphatidate transport via ABC system (n-C12:0, periplasm), encoded by WP_046850594.1 or WP_046851847.1.
- ATP [cytosol] + H2O [cytosol] + 1,2-ditetradecanoyl-sn-glycerol 3-phosphate [cytosol] => ADP [cytosol] + H+ [cytosol] + Phosphate [cytosol] + 1,2-ditetradecanoyl-sn-glycerol 3-phosphate [periplasm]. Phosphatidate transport via ABC system (n-C14:0, periplasm), encoded by WP_046850594.1 or WP_046851847.1.
- ATP [cytosol] + H2O [cytosol] + 1,2-ditetradec-7-enoyl-sn-glycerol 3-phosphate [cytosol] => ADP [cytosol] + H+ [cytosol] + Phosphate [cytosol] + 1,2-ditetradec-7-enoyl-sn-glycerol 3-phosphate [periplasm]. Phosphatidate transport via ABC system (n-C14:1, periplasm), encoded by WP_046850594.1 or WP_046851847.1.
- ATP [cytosol] + H2O [cytosol] + 1,2-dihexadecanoyl-sn-glycerol 3-phosphate [cytosol] => ADP [cytosol] + H+ [cytosol] + Phosphate [cytosol] + 1,2-dihexadecanoyl-sn-glycerol 3-phosphate [periplasm]. Phosphatidate transport via ABC system (n-C16:0, periplasm), encoded by WP_046850594.1 or WP_046851847.1.
- ATP [cytosol] + H2O [cytosol] + 1,2-dihexadec-9-enoyl-sn-glycerol 3-phosphate [cytosol] => ADP [cytosol] + H+ [cytosol] + Phosphate [cytosol] + 1,2-dihexadec-9-enoyl-sn-glycerol 3-phosphate [periplasm]. Phosphatidate transport via ABC system (n-C16:1, periplasm), encoded by WP_046850594.1 or WP_046851847.1.
- ATP [cytosol] + H2O [cytosol] + 1,2-dioctadecanoyl-sn-glycerol 3-phosphate [cytosol] => ADP [cytosol] + H+ [cytosol] + Phosphate [cytosol] + 1,2-dioctadecanoyl-sn-glycerol 3-phosphate [periplasm]. Phosphatidate transport via ABC system (n-C18:0, periplasm), encoded by WP_046850594.1 or WP_046851847.1.
- ATP [cytosol] + H2O [cytosol] + 1,2-dioctadec-11-enoyl-sn-glycerol 3-phosphate [cytosol] => ADP [cytosol] + H+ [cytosol] + Phosphate [cytosol] + 1,2-dioctadec-11-enoyl-sn-glycerol 3-phosphate [periplasm]. Phosphatidate transport via ABC system (n-C18:1, periplasm), encoded by WP_046850594.1 or WP_046851847.1.
- ATP [cytosol] + H2O [cytosol] + Phosphatidylethanolamine (didodecanoyl, n-C12:0) [cytosol] => ADP [cytosol] + H+ [cytosol] + Phosphate [cytosol] + Phosphatidylethanolamine (didodecanoyl, n-C12:0) [periplasm]. Phosphatidylethanolamine transport via ABC system (n-C12:0, periplasm), encoded by WP_046850594.1 or WP_046851847.1.
- ATP [cytosol] + H2O [cytosol] + Phosphatidylethanolamine (ditetradecanoyl, n-C14:0) [cytosol] => ADP [cytosol] + H+ [cytosol] + Phosphate [cytosol] + Phosphatidylethanolamine (ditetradecanoyl, n-C14:0) [periplasm]. Phosphatidylethanolamine transport via ABC system (n-C14:0, periplasm), encoded by WP_046850594.1 or WP_046851847.1.
- ATP [cytosol] + H2O [cytosol] + Phosphatidylethanolamine (ditetradec-7-enoyl, n-C14:1) [cytosol] => ADP [cytosol] + H+ [cytosol] + Phosphate [cytosol] + Phosphatidylethanolamine (ditetradec-7-enoyl, n-C14:1) [periplasm]. Phosphatidylethanolamine transport via ABC system (n-C14:1, periplasm), encoded by WP_046850594.1 or WP_046851847.1.
- ATP [cytosol] + H2O [cytosol] + Phosphatidylethanolamine (dihexadecanoyl, n-C16:0) [cytosol] => ADP [cytosol] + H+ [cytosol] + Phosphate [cytosol] + Phosphatidylethanolamine (dihexadecanoyl, n-C16:0) [periplasm]. Phosphatidylethanolamine transport via ABC system (n-C16:0, periplasm), encoded by WP_046850594.1 or WP_046851847.1.
- ATP [cytosol] + H2O [cytosol] + Phosphatidylethanolamine (dihexadec-9enoyl, n-C16:1) [cytosol] => ADP [cytosol] + H+ [cytosol] + Phosphate [cytosol] + Phosphatidylethanolamine (dihexadec-9enoyl, n-C16:1) [periplasm]. Phosphatidylethanolamine transport via ABC system (n-C16:1, periplasm), encoded by WP_046850594.1 or WP_046851847.1.
- ATP [cytosol] + H2O [cytosol] + Phosphatidylethanolamine (dioctadecanoyl, n-C18:0) [cytosol] => ADP [cytosol] + H+ [cytosol] + Phosphate [cytosol] + Phosphatidylethanolamine (dioctadecanoyl, n-C18:0) [periplasm]. Phosphatidylethanolamine transport via ABC system (n-C18:0, periplasm), encoded by WP_046850594.1 or WP_046851847.1.
- ATP [cytosol] + H2O [cytosol] + Phosphatidylethanolamine (dioctadec-11-enoyl, n-C18:1) [cytosol] => ADP [cytosol] + H+ [cytosol] + Phosphate [cytosol] + Phosphatidylethanolamine (dioctadec-11-enoyl, n-C18:1) [periplasm]. Phosphatidylethanolamine transport via ABC system (n-C18:1, periplasm), encoded by WP_046850594.1 or WP_046851847.1.
- ATP [cytosol] + H2O [cytosol] + Phosphatidylglycerol (didodecanoyl, n-C12:0) [cytosol] => ADP [cytosol] + H+ [cytosol] + Phosphate [cytosol] + Phosphatidylglycerol (didodecanoyl, n-C12:0) [periplasm]. Phosphatidylglycerol transport via ABC system (n-C12:0, periplasm), encoded by WP_046850594.1 or WP_046851847.1.
- ATP [cytosol] + H2O [cytosol] + Phosphatidylglycerol (ditetradecanoyl, n-C14:0) [cytosol] => ADP [cytosol] + H+ [cytosol] + Phosphate [cytosol] + Phosphatidylglycerol (ditetradecanoyl, n-C14:0) [periplasm]. Phosphatidylglycerol transport via ABC system (n-C14:0, periplasm), encoded by WP_046850594.1 or WP_046851847.1.
- ATP [cytosol] + H2O [cytosol] + Phosphatidylglycerol (ditetradec-7-enoyl, n-C14:1) [cytosol] => ADP [cytosol] + H+ [cytosol] + Phosphate [cytosol] + Phosphatidylglycerol (ditetradec-7-enoyl, n-C14:1) [periplasm]. Phosphatidylglycerol transport via ABC system (n-C14:1, periplasm), encoded by WP_046850594.1 or WP_046851847.1.
- ATP [cytosol] + H2O [cytosol] + Phosphatidylglycerol (dihexadecanoyl, n-C16:0) [cytosol] => ADP [cytosol] + H+ [cytosol] + Phosphate [cytosol] + Phosphatidylglycerol (dihexadecanoyl, n-C16:0) [periplasm]. Phosphatidylglycerol transport via ABC system (n-C16:0, periplasm), encoded by WP_046850594.1 or WP_046851847.1.
- ATP [cytosol] + H2O [cytosol] + Phosphatidylglycerol (dihexadec-9-enoyl, n-C16:1) [cytosol] => ADP [cytosol] + H+ [cytosol] + Phosphate [cytosol] + Phosphatidylglycerol (dihexadec-9-enoyl, n-C16:1) [periplasm]. Phosphatidylglycerol transport via ABC system (n-C16:1, periplasm), encoded by WP_046850594.1 or WP_046851847.1.
- ATP [cytosol] + H2O [cytosol] + Phosphatidylglycerol (dioctadecanoyl, n-C18:0) [cytosol] => ADP [cytosol] + H+ [cytosol] + Phosphate [cytosol] + Phosphatidylglycerol (dioctadecanoyl, n-C18:0) [periplasm]. Phosphatidylglycerol transport via ABC system (n-C18:0, periplasm), encoded by WP_046850594.1 or WP_046851847.1.
- ATP [cytosol] + H2O [cytosol] + Phosphatidylglycerol (dioctadec-11-enoyl, n-C18:1) [cytosol] => ADP [cytosol] + H+ [cytosol] + Phosphate [cytosol] + Phosphatidylglycerol (dioctadec-11-enoyl, n-C18:1) [periplasm]. Phosphatidylglycerol transport via ABC system (n-C18:1, periplasm), encoded by WP_046850594.1 or WP_046851847.1.
- ATP [cytosol] + H2O [cytosol] + Phosphatidylglycerophosphate (didodecanoyl, n-C12:0) [cytosol] => ADP [cytosol] + H+ [cytosol] + Phosphate [cytosol] + Phosphatidylglycerophosphate (didodecanoyl, n-C12:0) [periplasm]. Phosphatidylglycerophosphate transport via ABC system (n-C12:0, periplasm), encoded by WP_046850594.1 or WP_046851847.1.
- ATP [cytosol] + H2O [cytosol] + Phosphatidylglycerophosphate (ditetradecanoyl, n-C14:0) [cytosol] => ADP [cytosol] + H+ [cytosol] + Phosphate [cytosol] + Phosphatidylglycerophosphate (ditetradecanoyl, n-C14:0) [periplasm]. Phosphatidylglycerophosphate transport via ABC system (n-C14:0, periplasm), encoded by WP_046850594.1 or WP_046851847.1.
- ATP [cytosol] + H2O [cytosol] + Phosphatidylglycerophosphate (ditetradec-7-enoyl, n-C14:1) [cytosol] => ADP [cytosol] + H+ [cytosol] + Phosphate [cytosol] + Phosphatidylglycerophosphate (ditetradec-7-enoyl, n-C14:1) [periplasm]. Phosphatidylglycerophosphate transport via ABC system (n-C14:1, periplasm), encoded by WP_046850594.1 or WP_046851847.1.
- ATP [cytosol] + H2O [cytosol] + Phosphatidylglycerophosphate (dihexadecanoyl, n-C16:0) [cytosol] => ADP [cytosol] + H+ [cytosol] + Phosphate [cytosol] + Phosphatidylglycerophosphate (dihexadecanoyl, n-C16:0) [periplasm]. Phosphatidylglycerophosphate transport via ABC system (n-C16:0, periplasm), encoded by WP_046850594.1 or WP_046851847.1.
- ATP [cytosol] + H2O [cytosol] + Phosphatidylglycerophosphate (dihexadec-9-enoyl, n-C16:1) [cytosol] => ADP [cytosol] + H+ [cytosol] + Phosphate [cytosol] + Phosphatidylglycerophosphate (dihexadec-9-enoyl, n-C16:1) [periplasm]. Phosphatidylglycerophosphate transport via ABC system (n-C16:1, periplasm), encoded by WP_046850594.1 or WP_046851847.1.
- ATP [cytosol] + H2O [cytosol] + Phosphatidylglycerophosphate (dioctadecanoyl, n-C18:0) [cytosol] => ADP [cytosol] + H+ [cytosol] + Phosphate [cytosol] + Phosphatidylglycerophosphate (dioctadecanoyl, n-C18:0) [periplasm]. Phosphatidylglycerophosphate transport via ABC system (n-C18:0, periplasm), encoded by WP_046850594.1 or WP_046851847.1.
- ATP [cytosol] + H2O [cytosol] + Phosphatidylglycerophosphate (dioctadec-11-enoyl, n-C18:1) [cytosol] => ADP [cytosol] + H+ [cytosol] + Phosphate [cytosol] + Phosphatidylglycerophosphate (dioctadec-11-enoyl, n-C18:1) [periplasm]. Phosphatidylglycerophosphate transport via ABC system (n-C18:1, periplasm), encoded by WP_046850594.1 or WP_046851847.1.
- H2O [cytosol] + Diphosphate [cytosol] => 2 Phosphate [cytosol] + H+ [periplasm]. Inorganic diphosphatase (one proton translocation) (periplasm) (EC 3.6.1.1), encoded by WP_046849784.1.
- ATP [cytosol] + H2O [cytosol] + L-Prolinylglycine [periplasm] => ADP [cytosol] + H+ [cytosol] + Phosphate [cytosol] + L-Prolinylglycine [cytosol]. L-Prolinylglycine (Pro-Gly) transport via ABC system (periplasm), no gene assigned.
- H+ [periplasm] + Putrescine [periplasm] => H+ [cytosol] + Putrescine [cytosol]. Putrescine transport in via proton symport, encoded by WP_082110426.1.
- ATP [cytosol] + H2O [cytosol] + Salmochelin-S4 [cytosol] => ADP [cytosol] + H+ [cytosol] + Phosphate [cytosol] + Salmochelin-S4 [periplasm]. Salmochelin S4 transport via ABC system periplasm, encoded by WP_046848916.1 or WP_046849841.1.
- ATP [cytosol] + H2O [cytosol] + Sulfite [periplasm] => ADP [cytosol] + H+ [cytosol] + Phosphate [cytosol] + Sulfite [cytosol]. Sulfite transport via ABC system (periplasm), encoded by WP_046850769.1 and WP_046850773.1 and WP_046850774.1 and WP_046850775.1.
- H+ [cytosol] + Indole [cytosol] => H+ [periplasm] + Indole [periplasm]. Indole transport via proton symport, irreversible (periplasm), encoded by WP_046850048.1 or WP_046851473.1 or (WP_046849158.1 and WP_046850511.1) or (WP_046849158.1 and WP_046851473.1) or (WP_046849158.1 and WP_046849917.1 and WP_046851473.1).
- H+ [periplasm] + Indole [periplasm] <=> H+ [cytosol] + Indole [cytosol]. Indole transport via proton symport, reversible (periplasm), no gene assigned.

Subsystem: Transport, Inner Membrane